L-proline degradation into L-glutamate in Dyella japonica A8

Class: Amino-acid degradation. Proteins placed by automatic annotation (unreviewed entries).

Sub-pathway: L-glutamate from L-proline
Step 2 of 2: L-glutamate gamma-semialdehyde dehydrogenase (EC 1.2.1.88); proline dehydrogenase (EC 1.5.5.2). Genes: HY57_05020 (A0A075JYW8)
  L-glutamate 5-semialdehyde + NAD(+) + H2O = L-glutamate + NADH + 2 H(+) [RHEA:30235]
  L-proline + a quinone = (S)-1-pyrroline-5-carboxylate + a quinol + H(+) [RHEA:23784]
